# RNA processing > pre-mRNA splicing > U2-type-intron-specific major spliceosome > U4/U6 U5 small nuclear ribonucleoprotein particle (snRNP) > protein factor (snRNP27)

Organism: Schrenkiella parvula
Source: MapMan bin assignment (PLAZA 5.0)

Genes assigned to this bin (1):
- Sp6g19090

Identifier: 16.2.1.5.1
Parent bin: RNA processing > pre-mRNA splicing > U2-type-intron-specific major spliceosome > U4/U6 U5 small nuclear ribonucleoprotein particle (snRNP)
